# Redox homeostasis > glutathione-based redox regulation > glutathione degradation > oxoprolinase

Organism: Brassica napus
Source: MapMan bin assignment (PLAZA 5.0)

Genes assigned to this bin (2):
- A07p19500
- C06p17940

Identifier: 10.3.2.2
Parent bin: Redox homeostasis > glutathione-based redox regulation > glutathione degradation
